Organism: Sodaliphilus pleomorphus Oil-RF-744-WCA-WT-10, genome GCF_009676955.1 (Bacteroidota); 1 of 12 orthologous groups of one pathway present.

- TadD, Flp/Tad pilus assembly pilotin TadD, contains TPR repeats (COG5010): GF423_RS02395 (WP_154326869.1, 688 aa)
Not found in this genome: CpaA (COG4960), CpaB (COG3745), CpaC (COG4964), CpaE (COG4963), CpaF (COG4962), Flp (COG3847), RcpB (COG6008), TadB (COG4965), TadC (COG2064), TadE (COG4961), TadF (COG6007)

Pathway or system: Flp/Tad pili.
